UMP biosynthesis via salvage pathway in Mogibacterium diversum

Class: Pyrimidine metabolism. Proteins placed by automatic annotation (unreviewed entries).

Sub-pathway: UMP from uracil
Step 1 of 1: uracil phosphoribosyltransferase (EC 2.4.2.9). Genes: upp (C5Q96_07310, A0A2S0L5W3)
  UMP + diphosphate = 5-phospho-alpha-D-ribose 1-diphosphate + uracil [RHEA:13017]
